Glutathione metabolism in Adhaeribacter aerolatus

Class: Sulfur metabolism. Proteins placed by automatic annotation (unreviewed entries).

Member: glutathione gamma-glutamate hydrolase (EC 3.4.19.13); gamma-glutamyltransferase (EC 2.3.2.2). Genes: ggt_2 (AAE02nite_22780, A0A512AY32)
  glutathione + H2O = L-cysteinylglycine + L-glutamate [RHEA:28807]
  an N-terminal (5-L-glutamyl)-[peptide] + an alpha-amino acid = 5-L-glutamyl amino acid + an N-terminal L-alpha-aminoacyl-[peptide] [RHEA:23904]
  an S-substituted glutathione + H2O = an S-substituted L-cysteinylglycine + L-glutamate [RHEA:59468]
Member: glutathione gamma-glutamate hydrolase (EC 3.4.19.13); gamma-glutamyltransferase (EC 2.3.2.2). Genes: ggt_1 (AAE02nite_22030, A0A512AXV2)
  an S-substituted glutathione + H2O = an S-substituted L-cysteinylglycine + L-glutamate [RHEA:59468]
  glutathione + H2O = L-cysteinylglycine + L-glutamate [RHEA:28807]
  an N-terminal (5-L-glutamyl)-[peptide] + an alpha-amino acid = 5-L-glutamyl amino acid + an N-terminal L-alpha-aminoacyl-[peptide] [RHEA:23904]
